Organism: Coffea canephora
Source: MapMan bin assignment (PLAZA 5.0)

Genes assigned to this bin (3):
- Cc06_g08300
- Cc01_g07710
- Cc04_g04330

MapMan bin: Chromatin organisation > DNA methylation > cytosine methylation reader activities > methylation reader (MBD10-11)
Identifier: 12.5.4.3
Parent bin: Chromatin organisation > DNA methylation > cytosine methylation reader activities
